TRNA-queuosine biosynthesis in Leadbettera azotonutricia ZAS-9

Class: tRNA modification. Proteins placed by automatic annotation (unreviewed entries).

Member: tRNA-guanosine(34) preQ1 transglycosylase (EC 2.4.2.29). Genes: tgt (TREAZ_0537, F5YBN9)
  7-aminomethyl-7-carbaguanine + guanosine(34) in tRNA = 7-aminomethyl-7-carbaguanosine(34) in tRNA + guanine [RHEA:24104]
Member: S-adenosylmethionine:tRNA ribosyltransferase-isomerase (EC 2.4.99.17). Genes: queA (TREAZ_0479, F5YC93)
  7-aminomethyl-7-carbaguanosine(34) in tRNA + S-adenosyl-L-methionine = epoxyqueuosine(34) in tRNA + adenine + L-methionine + 2 H(+) [RHEA:32155]
Member: epoxyqueuosine reductase (EC 1.17.99.6). Genes: queH (TREAZ_3623, F5Y6T6)
  epoxyqueuosine(34) in tRNA + AH2 = queuosine(34) in tRNA + A + H2O [RHEA:32159]
